Alternate Carbon Metabolism in Sphingomonas indica Dd16
Subsystem of EMBL GEMs Sphingomonas indica Dd16, a genome-scale metabolic model of Sphingomonas indica Dd16. It holds 52 reactions and 43 genes.
The model file names no subsystems; reactions are grouped by the subsystem or pathway that their identifiers have in BiGG, VMH, KEGG or MetaCyc, so a group may be only a fragment of its pathway.

- 5-Dehydro-D-gluconate + H+ + NADPH <-> D-Gluconate + NADP+ in the cytosol. 5-dehydro-D-gluconate reductase (EC 1.1.1.69), encoded by WP_085218892.1.
- ATP + CoA + Propionate (n-C3:0) -> ADP + Phosphate + Propanoyl-CoA in the cytosol. Acetate-CoA ligase (ADP-forming) (EC 6.2.1.13), encoded by WP_085219504.1.
- H2O + Oxaloacetate + Propanoyl-CoA -> 2-Methylcitrate + CoA + H+ in the cytosol. 2-methylcitrate synthase (EC 2.3.3.5), no gene assigned.
- 2-Methylcitrate -> Cis-2-Methylaconitate + H2O in the cytosol. 2-methylcitrate dehydratase (EC 4.2.1.79), no gene assigned.
- Cis-2-Methylaconitate + H2O <-> Methylisocitrate in the cytosol. 2-methylisocitrate dehydratase (EC 4.2.1.99), encoded by WP_085217682.1.
- Methylisocitrate <-> Pyruvate + Succinate in the cytosol. Methylisocitrate lyase (EC 4.1.3.30), encoded by WP_085217421.1.
- N-acetylmuramate 6-phosphate + H2O -> N-Acetyl-D-glucosamine 6-phosphate + D-Lactate in the cytosol. N-acetylmuramate 6-phosphate hydrolase (EC 4.2.1.126), no gene assigned.
- N-Acetyl-D-glucosamine 6-phosphate + H2O -> Acetate + D-Glucosamine 6-phosphate in the cytosol. N-acetylglucosamine-6-phosphate deacetylase (EC 3.5.1.25), encoded by WP_085217008.1.
- N-Acetyl-D-mannosamine 6-phosphate <-> N-Acetyl-D-glucosamine 6-phosphate in the cytosol. N-acetylmannosamine 6-phosphate epimerase (EC 5.1.3.9), no gene assigned.
- D-Glyceraldehyde + H+ + NADH <-> Glycerol + NAD+ in the cytosol. Alcohol dehydrogenase (glycerol) (EC 1.1.1.72), encoded by WP_085217327.1 or WP_085218787.1.
- ATP + Glycerol -> ADP + Glycerol 3-phosphate + H+ in the cytosol. Glycerol kinase (EC 2.7.1.30), encoded by WP_085219255.1.
- Glycerol 3-phosphate + NADP+ <-> Dihydroxyacetone phosphate + H+ + NADPH in the cytosol. Glycerol-3-phosphate dehydrogenase (NADP) (EC 1.1.1.94), encoded by WP_085217855.1.
- NAD+ + Butanol <-> Butanal + H+ + NADH in the cytosol. Alcohol dehydrogenase (butanol) (EC 1.1.1, 1.1.1.-), encoded by WP_085218787.1.
- Butanal + H2O + NAD+ -> Butyrate (n-C4:0) + 2 H+ + NADH in the cytosol. Aldehyde dehydrogenase (butanal, NAD), encoded by WP_085219403.1.
- Acetaldehyde + H2O + NAD+ -> Acetate + 2 H+ + NADH in the cytosol. Aldehyde dehydrogenase (acetaldehyde, NAD) (EC 1.2.1.5), encoded by WP_085216991.1 or WP_085218520.1 or WP_085219403.1.
- Allantoate + 2 H+ + 2 H2O -> CO2 + 2 Ammonium + (-)-Ureidoglycolate in the cytosol. Allantoate amidohydrolase (EC 3.5.3.9), no gene assigned.
- N-Acetyl-D-mannosamine + ATP -> N-Acetyl-D-mannosamine 6-phosphate + ADP + H+ in the cytosol. N-acetyl-D-mannosamine kinase (EC 2.7.1.60), encoded by WP_085219304.1.
- D Arabinose <-> D-Ribulose in the cytosol. L-fucose isomerase (EC 5.3.1.3), encoded by WP_085217965.1.
- L-Arabinose <-> L-Ribulose in the cytosol. L-arabinose isomerase (EC 5.3.1.4), no gene assigned.
- ATP + L-Ribulose -> ADP + H+ + L-Ribulose 5-phosphate in the cytosol. L-ribulokinase (L-ribulose) (EC 2.7.1.16), no gene assigned.
- L-Ribulose 5-phosphate <-> D-Xylulose 5-phosphate in the cytosol. L-ribulose-phosphate 4-epimerase (EC 5.1.3.4), encoded by WP_085219435.1.
- H2O + Cyclic diguanosine monophosphate -> H+ + 5-Phosphoguanylyl(3->5)guanosine in the cytosol. 3,5-cyclic-nucleotide phosphodiesterase, encoded by WP_085217557.1 or WP_085218102.1 or WP_085218351.1 or WP_085218472.1 or WP_085219303.1.
- Butanoyl-CoA + FAD + H2O + NAD+ -> Acetoacetyl-CoA + FADH2 + H+ + NADH in the cytosol. Fatty acid oxidation (Butanoyl-CoA ), no gene assigned.
- H+ + Hydroxypyruvate + NADH -> (R)-Glycerate + NAD+ in the cytosol. Hydroxypyruvate reductase (NADH) (EC 1.1.1.81), encoded by WP_085218338.1.
- 5-Dehydro-D-gluconate + H+ + NADH <-> L-Idonate + NAD+ in the cytosol. L-idonate 5-dehydrogenase (EC 1.1.1.366), no gene assigned.
- H2O + L-Lactaldehyde + NAD+ -> 2 H+ + L-Lactate + NADH in the cytosol. Lactaldehyde dehydrogenase (EC 1.2.1.22), encoded by WP_085217327.1 or WP_085219403.1.
- H+ + L-Lactaldehyde + NADH <-> (S)-Propane-1,2-diol + NAD+ in the cytosol. Lacaldehyde reductase (S-propane-1,2-diol forming) (EC 1.1.1.77), encoded by WP_085218787.1.
- D-Malate + NAD+ -> CO2 + NADH + Pyruvate in the cytosol. Malate decarboxylating oxidoreductase (decarboxylating) (EC 1.1.1.83), no gene assigned.
- Succinyl-CoA -> (S)-Methylmalonyl-CoA in the cytosol. Methylmalonyl-CoA mutase, encoded by WP_085218115.1.
- H+ + (S)-Methylmalonyl-CoA -> CO2 + Propanoyl-CoA in the cytosol. Methylmalonyl-CoA decarboxylase (EC 4.1.1.9), no gene assigned.
- (R)-Methylmalonyl-CoA <-> (S)-Methylmalonyl-CoA in the cytosol. Methylmalonyl-CoA epimerase (EC 5.1.99.1), encoded by WP_085218116.1 or WP_085218432.1.
- Succinyl-CoA -> (R)-Methylmalonyl-CoA in the cytosol. Methylmalonyl-CoA mutase (EC 5.4.99.2), encoded by WP_085218115.1.
- ATP + CoA + Phenylacetic acid -> AMP + Phenylacetyl-CoA + Diphosphate in the cytosol. Phenylacetate-CoA ligase (EC 6.2.1.30), encoded by WP_085217321.1.
- H+ + NADPH + O2 + Phenylacetyl-CoA -> H2O + NADP+ + Ring 1,2-epoxyphenylacetyl-CoA in the cytosol. Ring 1,2-phenylacetyl-CoA epoxidase (NADPH), encoded by WP_085219164.1 and WP_085219165.1 and WP_085219166.1 and WP_085219167.1 and WP_085219168.1.
- Ring 1,2-epoxyphenylacetyl-CoA <-> 2-oxepin-2(3H)-ylideneacetyl-CoA in the cytosol. Ring 1,2-epoxyphenylacetyl-CoA isomerase (oxepin-CoA forming), encoded by WP_085219171.1.
- 2-oxepin-2(3H)-ylideneacetyl-CoA + 2 H2O + NADP+ -> 3-oxo-5,6-dehydrosuberyl-CoA + 2 H+ + NADPH in the cytosol. Oxepin-CoA hydrolase/ 3-oxo-5,6-dehydrosuberyl-CoA semialdehyde dehydrogenase (NADP+), encoded by WP_085219172.1.
- 3-oxo-5,6-dehydrosuberyl-CoA + CoA -> 2,3-dehydroadipyl-CoA + Acetyl-CoA in the cytosol. 3-oxo-5,6-dehydrosuberyl-CoA thiolase (EC 2.3.1.223), encoded by WP_085219169.1 and WP_085219171.1.
- 2,3-dehydroadipyl-CoA + H2O <-> (3S)-3-Hydroxyadipyl-CoA in the cytosol. 2,3-dehydroadipyl-CoA hydratase (EC 4.2.1.17), no gene assigned.
- (3S)-3-Hydroxyadipyl-CoA + NAD+ <-> H+ + NADH + 3-Oxoadipyl-CoA in the cytosol. 3-hydroxyadipyl-CoA dehydrogenase (NAD+) (EC 1.1.1.35), no gene assigned.
- 2-Phosphoglycolate + H2O -> Glycolate + Phosphate in the cytosol. Phosphoglycolate phosphatase (EC 3.1.3.18), encoded by WP_085219501.1.
- D-Glucose 1-phosphate <-> D-Glucose 6-phosphate in the cytosol. Phosphoglucomutase (EC 5.4.2.5), encoded by WP_085217374.1 or WP_085217879.1.
- D-Glucose 6-phosphate + UDPglucose -> H+ + Alpha,alpha'-Trehalose 6-phosphate + UDP in the cytosol. Alpha,alpha-trehalose-phosphate synthase (UDP-forming) (EC 2.4.1.15), encoded by WP_085219705.1.
- H2O + Alpha,alpha'-Trehalose 6-phosphate -> Phosphate + Trehalose in the cytosol. Trehalose-phosphatase (EC 3.1.3.12), encoded by WP_085219708.1.
- H2O + Trehalose -> 2 D-Glucose in the cytosol. Alpha,alpha-trehalase (EC 3.2.1.28), no gene assigned.
- D-Mannose 1-phosphate <-> D-Mannose 6-phosphate in the cytosol. Phosphomannomutase (EC 5.4.2.8), encoded by WP_085217374.1.
- D-Mannose 6-phosphate <-> D-Fructose 6-phosphate in the cytosol. Mannose-6-phosphate isomerase (EC 5.3.1.8), encoded by WP_085217773.1 or WP_085218279.1.
- Alpha-D-Ribose 1-phosphate <-> Alpha-D-Ribose 5-phosphate in the cytosol. Phosphopentomutase (EC 5.4.2, 5.4.2.2, 5.4.2.7), encoded by WP_085217374.1.
- UDPglucose <-> UDPgalactose in the cytosol. UDPglucose 4-epimerase (EC 5.1.3.2), encoded by WP_085217749.1 or WP_085218189.1.
- 4-Methyl-2-oxopentanoate + CoA + Ferredoxin (oxidized form 4:2) <-> CO2 + H+ + Isovaleryl-CoA + Ferredoxin (reduced form 4:2) in the cytosol. 4-methyl-2-oxopentaoate dehydrogenase (ferredoxin), no gene assigned.
- (S)-3-Methyl-2-oxopentanoate + CoA + Ferredoxin (oxidized form 4:2) <-> CO2 + H+ + 2-Methylbutanoyl-CoA + Ferredoxin (reduced form 4:2) in the cytosol. 3-methyl-2-oxopentanoate dehydrogenase (ferredoxin), no gene assigned.
- Formyl-CoA + Oxalate <-> Formate + Oxalyl-CoA in the cytosol. Formyl-CoA Transferase (EC 2.8.3.16), encoded by WP_085219039.1.
- H+ + Oxalyl-CoA -> CO2 + Formyl-CoA in the cytosol. Oxalyl-CoA decarboxylase (EC 4.1.1.8), no gene assigned.